# Butanoate metabolism - Raineyella fluvialis
KEGG pathway rain00650
Organism: Raineyella fluvialis (Prokaryotes > Bacteria > Actinomycetota > Raineyella)
The steps and any description are KEGG's general ones. This genome's genes are matched to them by orthology.
Class: Metabolism > Carbohydrate metabolism

GABA (gamma-Aminobutyrate) shunt (module M00027, partly present):
Step 1: L-Glutamate => 4-Aminobutanoate. Reaction R00261. No gene is listed for this step.
Step 2: 4-Aminobutanoate <=> Succinate semialdehyde. 4-Aminobutanoate + 2-Oxoglutarate <=> Succinate semialdehyde + L-Glutamate (R01648, EC 2.6.1.19). Catalysed by 4-aminobutyrate aminotransferase / (S)-3-amino-2-methylpropionate transaminase / 5-aminovalerate transaminase: gabT (Rai3103_12095).
Step 3: Succinate semialdehyde => Succinate. Succinate semialdehyde + NAD+ + H2O <=> Succinate + NADH + H+ (R00713, EC 1.2.1.16). Catalysed by succinate-semialdehyde dehydrogenase / glutarate-semialdehyde dehydrogenase: Rai3103_12100, Rai3103_04700. Alternatively: Succinate semialdehyde + NADP+ + H2O <=> Succinate + NADPH + H+ (R00714, EC 1.2.1.16, 1.2.1.79). Catalysed by succinate-semialdehyde dehydrogenase / glutarate-semialdehyde dehydrogenase: Rai3103_12100, Rai3103_04700.

Further reactions:
  Acetyl-CoA <=> Acetoacetyl-CoA. 2 Acetyl-CoA <=> CoA + Acetoacetyl-CoA (R00238, EC 2.3.1.9). Catalysed by acetyl-CoA C-acetyltransferase: Rai3103_13865, Rai3103_14085, Rai3103_00795, Rai3103_01375.
  Acetoacetate <=> (R)-3-Hydroxybutanoate. (R)-3-Hydroxybutanoate + NAD+ <=> Acetoacetate + NADH + H+ (R01361, EC 1.1.1.30). Catalysed by 3-hydroxybutyrate dehydrogenase: Rai3103_00790.
  Acetoacetate <=> Acetoacetyl-CoA. Succinyl-CoA + Acetoacetate <=> Succinate + Acetoacetyl-CoA (R00410, EC 2.8.3.5). Catalysed by 3-oxoacid CoA-transferase subunit A: Rai3103_00775.
  Propan-2-ol <=> Acetone. Propan-2-ol + NAD+ <=> Acetone + NADH + H+ (R10703, EC 1.1.1.-). Catalysed by alcohol dehydrogenase: Rai3103_14590.
  Succinate <=> Fumarate. Quinone + Succinate <=> Hydroquinone + Fumarate (R02164, EC 1.3.5.1). Catalysed by succinate dehydrogenase flavoprotein subunit: sdhA (Rai3103_16205); succinate dehydrogenase iron-sulfur subunit: Rai3103_16200; succinate dehydrogenase cytochrome b subunit: Rai3103_16210.
  Pyruvate => (S)-2-Acetolactate. (S)-2-Acetolactate + CO2 <=> 2 Pyruvate (R00226, EC 2.2.1.6). Catalysed by acetolactate synthase I/II/III large subunit: Rai3103_00180, Rai3103_15765; acetolactate synthase I/III small subunit: ilvN (Rai3103_15760).
  Pyruvate => Acetyl-CoA. 2 Reduced ferredoxin + Acetyl-CoA + CO2 + 2 H+ <=> 2 Oxidized ferredoxin + Pyruvate + CoA (R01196, EC 1.2.7.1, 1.2.7.11). Catalysed by 2-oxoglutarate/2-oxoacid ferredoxin oxidoreductase subunit alpha: Rai3103_02830; 2-oxoglutarate/2-oxoacid ferredoxin oxidoreductase subunit beta: Rai3103_02835; pyruvate-ferredoxin/flavodoxin oxidoreductase: nifJ (Rai3103_06875).
  Butanal => Butanoyl-CoA. Butanal + CoA + NAD+ <=> Butanoyl-CoA + NADH + H+ (R01172, EC 1.2.1.10). Catalysed by acetaldehyde dehydrogenase: Rai3103_00285.
  Crotonoyl-CoA <=> (S)-3-Hydroxybutanoyl-CoA. (S)-3-Hydroxybutanoyl-CoA <=> Crotonoyl-CoA + H2O (R03026, EC 4.2.1.17). Catalysed by enoyl-CoA hydratase: Rai3103_03290.
  (S)-3-Hydroxybutanoyl-CoA <=> Acetoacetyl-CoA. (S)-3-Hydroxybutanoyl-CoA + NADP+ <=> Acetoacetyl-CoA + NADPH + H+ (R01976, EC 1.1.1.157). Catalysed by 3-hydroxybutyryl-CoA dehydrogenase: Rai3103_07425.
  Succinyl-CoA <=> Succinate. Succinyl-CoA + Acetate <=> Acetyl-CoA + Succinate (R10343, EC 2.8.3.18). Catalysed by succinyl-CoA:acetate CoA-transferase: Rai3103_08295.
